Guanine degradation in Sphaerosporella brunnea

Class: Purine metabolism. Proteins placed by automatic annotation (unreviewed entries).

Sub-pathway: xanthine from guanine
Step 1 of 1: guanine deaminase (EC 3.5.4.3). Genes: FN846DRAFT_961193 (A0A5J5EP08)
  guanine + H2O + H(+) = xanthine + NH4(+) [RHEA:14665]
